# External stimuli response > gravity > sensing and signalling > transcription factor (SHR)

Organism: Vanilla planifolia
Source: MapMan bin assignment (PLAZA 5.0)

Genes assigned to this bin (4):
HPP92_007598 HPP92_007873 HPP92_023656 HPP92_023720

Identifier: 26.3.1.4
Parent bin: External stimuli response > gravity > sensing and signalling
